Glycosylphosphatidylinositol-anchor biosynthesis in Balearica regulorum gibbericeps

Class: Glycolipid biosynthesis. Proteins placed by automatic annotation (unreviewed entries).

Member: phosphatidylinositol N-acetylglucosaminyltransferase (EC 2.4.1.198). Genes: N312_00965 (A0A087VNM7)
  a 1,2-diacyl-sn-glycero-3-phospho-(1D-myo-inositol) + UDP-N-acetyl-alpha-D-glucosamine = a 6-(N-acetyl-alpha-D-glucosaminyl)-1-(1,2-diacyl-sn-glycero-3-phospho)-1D-myo-inositol + UDP + H(+) [RHEA:14789]
Other members. Genes: N312_09638 (A0A087V2K4), N312_08372 (A0A087V4H6), N312_06611 (A0A087V4V3), N312_08037 (A0A087V5L8), N312_05334 (A0A087V997), N312_04345 (A0A087VBP2), N312_07827 (A0A087VCF6), N312_11595 (A0A087VJF0), N312_08147 (A0A087VLZ1)
